Pentose phosphate pathway in Iodidimonas gelatinilytica

Class: Carbohydrate degradation. Proteins placed by automatic annotation (unreviewed entries).

Sub-pathway: D-glyceraldehyde 3-phosphate and beta-D-fructose 6-phosphate from D-ribose 5-phosphate and D-xylulose 5-phosphate (non-oxidative stage)
Step 2 of 3: transaldolase (EC 2.2.1.2). Genes: tal (JCM17845_25410, A0A5A7MNM5)
  D-sedoheptulose 7-phosphate + D-glyceraldehyde 3-phosphate = D-erythrose 4-phosphate + beta-D-fructose 6-phosphate [RHEA:17053]

Sub-pathway: D-ribulose 5-phosphate from D-glucose 6-phosphate (oxidative stage)
Step 1 of 3: glucose-6-phosphate dehydrogenase (NADP(+)) (EC 1.1.1.49); glucose-6-phosphate dehydrogenase [NAD(P)(+)] (EC 1.1.1.363). Genes: zwf (JCM17845_14170, A0A5A7MZG7)
  D-glucose 6-phosphate + NADP(+) = 6-phospho-D-glucono-1,5-lactone + NADPH + H(+) [RHEA:15841]
Step 2 of 3: 6-phosphogluconolactonase (EC 3.1.1.31). Genes: pgl (JCM17845_14180, A0A5A7MT03)
  6-phospho-D-glucono-1,5-lactone + H2O = 6-phospho-D-gluconate + H(+) [RHEA:12556]
